Organism: Collybiopsis confluens. Proteins placed by automatic annotation (unreviewed entries).

Sub-pathway: AMP from IMP
Step 1 of 2: adenylosuccinate synthase (EC 6.3.4.4). Genes: D9757_002766 (A0A8H5HWE3)
  IMP + L-aspartate + GTP = N(6)-(1,2-dicarboxyethyl)-AMP + GDP + phosphate + 2 H(+) [RHEA:15753]
Step 2 of 2: adenylosuccinate lyase (EC 4.3.2.2). Genes: D9757_003189 (A0A8H5HYP4)
  (2S)-2-[5-amino-1-(5-phospho-beta-D-ribosyl)imidazole-4-carboxamido]succinate = 5-amino-1-(5-phospho-beta-D-ribosyl)imidazole-4-carboxamide + fumarate [RHEA:23920]
  N(6)-(1,2-dicarboxyethyl)-AMP = fumarate + AMP [RHEA:16853]

Pathway: AMP biosynthesis via de novo pathway (purine metabolism) in Collybiopsis confluens.
